Murein Biosynthesis in Campylobacter corcagiensis CIT 045
Subsystem of EMBL GEMs Campylobacter corcagiensis CIT 045, a genome-scale metabolic model of Campylobacter corcagiensis CIT 045. It holds 4 reactions and 5 genes.
The model file names no subsystems; reactions are grouped by the subsystem or pathway that their identifiers have in BiGG, VMH, KEGG or MetaCyc, so a group may be only a fragment of its pathway.

1. Murein D,D-carboxypeptidase (murein5p4p) (periplasm), EC 3.4.16.4
   H2O + Two linked disacharide pentapeptide and tetrapeptide murein units (uncrosslinked, middle of chain) → D-Alanine + Two linked disacharide tetrapeptide murein units (uncrosslinked, middle of chain)  (periplasm)

2. Murein L,D-carboxypeptidase (murein4p4p) (periplasm), EC 3.4.17.13
   H2O + Two linked disacharide tetrapeptide murein units (uncrosslinked, middle of chain) → D-Alanine + Two linked disacharide tetrapeptide and tripeptide murein units (uncrosslinked, middle of chain)  (periplasm)

3. Murein polymerizing transglycosylase
   2 Undecaprenyl-diphospho-N-acetylmuramoyl-(N-acetylglucosamine)-L-ala-D-glu-meso-2,6-diaminopimeloyl-D-ala-D-ala [cytosol] → 2 H+ [cytosol] + 2 Undecaprenyl diphosphate [cytosol] + Two linked disacharide pentapeptide murein units (uncrosslinked, middle of chain) [periplasm]
   Genes: WP_025803471.1 or WP_025803804.1 or WP_025803815.1 or (WP_025803471.1 and WP_025803552.1)

4. Murein crosslinking transpeptidase 1A:(A2pm->D-ala) (periplasm)
   Two linked disacharide pentapeptide murein units (uncrosslinked, middle of chain) → D-Alanine + Two disacharide linked murein units, pentapeptide crosslinked tetrapeptide (A2pm->D-ala) (middle of chain)  (periplasm)
   Genes: WP_025802917.1